L-tryptophan biosynthesis in Agrococcus sediminis

Class: Amino-acid biosynthesis. Proteins placed by automatic annotation (unreviewed entries).

Sub-pathway: L-tryptophan from chorismate
Step 2 of 5: anthranilate phosphoribosyltransferase (EC 2.4.2.18). Genes: trpD (FQ330_05855, A0A5M8QFA3)
  N-(5-phospho-beta-D-ribosyl)anthranilate + diphosphate = 5-phospho-alpha-D-ribose 1-diphosphate + anthranilate [RHEA:11768]
Step 4 of 5: indole-3-glycerol-phosphate synthase (EC 4.1.1.48). Genes: trpC (FQ330_06560, A0A5M8QG73)
  1-(2-carboxyphenylamino)-1-deoxy-D-ribulose 5-phosphate + H(+) = (1S,2R)-1-C-(indol-3-yl)glycerol 3-phosphate + CO2 + H2O [RHEA:23476]
Step 5 of 5: tryptophan synthase (EC 4.2.1.20). Genes: trpB (FQ330_06555, A0A5M8QF57), trpA (FQ330_06550, A0A5M8QFM1)
  (1S,2R)-1-C-(indol-3-yl)glycerol 3-phosphate + L-serine = D-glyceraldehyde 3-phosphate + L-tryptophan + H2O [RHEA:10532]
